# Multi-process regulation > circadian clock system > core oscillator protein (LHY/CCA1)

Organism: Avicennia marina
Source: MapMan bin assignment (PLAZA 5.0)

Genes assigned to this bin (1):
- MSTRG.4794

Identifier: 27.1.1
Parent bin: Multi-process regulation > circadian clock system
